# Lipid metabolism > lipid trafficking > peroxisomal fatty acid transporter (PXA1)

Organism: Tripterygium wilfordii
Source: MapMan bin assignment (PLAZA 5.0)

Genes assigned to this bin (1):
- TWI74G1477

Identifier: 5.8.4
Parent bin: Lipid metabolism > lipid trafficking
